One subsystem of EMBL GEMs Demequina aurantiaca NBRC 106265, a genome-scale metabolic model of Demequina aurantiaca NBRC 106265: 5 reactions and 2 genes.
The model file names no subsystems; reactions are grouped by the subsystem or pathway that their identifiers have in BiGG, VMH, KEGG or MetaCyc, so a group may be only a fragment of its pathway.

- Farnesyl diphosphate + 7 Isopentenyl diphosphate → 7 Diphosphate + (E,E,E,E,E,E,E,Z,Z) Decaprenyl diphosphate in the cytosol. DCPDPS, no gene assigned.
- Isopentenyl diphosphate + (E,E,E,E,E,E,E,Z,Z) Decaprenyl diphosphate → Diphosphate + Undecaprenyl diphosphate in the cytosol. UDPDPS2, encoded by WP_061965702.1.
- Farnesyl diphosphate + 7 Isopentenyl diphosphate → 7 Diphosphate + All trans Decaprenyl diphosphate in the cytosol. Decaprenyl synthase (EC 2.5.1.91), no gene assigned.
- Isopentenyl diphosphate + All trans Decaprenyl diphosphate → Diphosphate + Undecaprenyl diphosphate in the cytosol. Undecaprenyl-diphosphate synthase, encoded by WP_061965702.1.
- 2-C-methyl-D-erythritol 2,4-cyclodiphosphate + H+ → 1-hydroxy-2-methyl-2-(E)-butenyl 4-diphosphate + H2O in the cytosol. 2C-methyl-D-erythritol 2,4 cyclodiphosphate dehydratase, encoded by WP_061964416.1.

Genes: WP_061964416.1, WP_061965702.1

Subsystem: Polyprenyl Metabolism